Spectrin alpha chain, non-erythrocytic 1 (Sptan1, UniProt P70477)

Organism: Rattus norvegicus

Regulation:
Caspase-3 activates (+) Spectrin alpha chain, non-erythrocytic 1

Function:
Fodrin, which seems to be involved in secretion, interacts with calmodulin in a calcium-dependent manner and is thus candidate for the calcium-dependent movement of the cytoskeleton at the membrane.